Organism: Homo sapiens
Evidence: text mining, prediction, high-throughput screens or automatic expansion of pathway diagrams; not curated as such by hand

Text-mined or predicted regulation:
- PRKCA (Protein kinase C alpha type) acts on [this gene product] [NetworKIN; PMID 17570479]
- AR (Androgen receptor) regulates transcription of [this gene product] [HTRIdb, ReMap, DoRothEA confidence D; PMID 20610535]
- FOS (Protein c-Fos) regulates transcription of [this gene product] [ENCODE-proximal, PAZAR, DoRothEA confidence D; PMID 20139302]
- [this gene product] ([this gene product]) induces transcription of [this gene product] [ExTRI; PMID 22331353]
- Transcription factors without a cited paper, each regulates transcription of [this gene product]: ARID3A, BATF, CDX2, CEBPZ, CREM, ESR2, FOXO1, GTF2B, HIF1A, HOXB13, IRF3, IRF4, JUNB, KLF3, MAFB, MEF2A, MEIS2, NFIC, NR4A1, ONECUT1, OTX2, PDX1, POU2F2, PPARG, RARA, RUNX3, RXRA, TBX21, TCF7, TERF1, THAP1, ZBED1, ZHX2, ZNF740 [ReMap, DoRothEA confidence D]; CEBPA, E2F1, E2F4, EGR1, ETS1, FOXP1, GATA3, HNF4A, MITF, PRDM14, SPI1, STAT1, TAL1, TFAP2C, ZNF263 [PAZAR, DoRothEA confidence D]; CTCF [ARACNe-GTEx, PAZAR, DoRothEA confidence D]; ESR1, FOXA1, GATA2, RUNX1 [PAZAR, ReMap, DoRothEA confidence B]; NFYA, NFYB, SP1, SP2 [ENCODE-proximal]; PBX3 [ENCODE-proximal, ReMap, DoRothEA confidence D]; YY1 [HOCOMOCO, JASPAR, ReMap, DoRothEA confidence C]
- Phosphorylation at Ser1027 by PRKCA [KEA; PMID 17570479]

Target: KAT6B
Identifier: Q8WYB5
Protein name: Histone acetyltransferase KAT6B